EMBL GEMs Dokdonia donghaensis DSW 1: Tyrosine, Tryptophan, and Phenylalanine Metabolism
Organism: Dokdonia donghaensis DSW 1
22 reactions and 20 genes.
The model file names no subsystems; reactions are grouped by the subsystem or pathway that their identifiers have in BiGG, VMH, KEGG or MetaCyc, so a group may be only a fragment of its pathway.

1. 3-deoxy-D-arabino-heptulosonate 7-phosphate synthetase (DDPA), EC 2.5.1.54
   D-Erythrose 4-phosphate + H2O + Phosphoenolpyruvate → 2-Dehydro-3-deoxy-D-arabino-heptonate 7-phosphate + Phosphate  (cytosol)
   Genes: WP_035325310.1

2. 3-dehydroquinate synthase (DHQS), EC 4.2.3.4
   2-Dehydro-3-deoxy-D-arabino-heptonate 7-phosphate → 3-Dehydroquinate + Phosphate  (cytosol)
   Genes: WP_035327831.1 or WP_035328460.1

3. 3-dehydroquinate dehydratase, irreversible (DHQTi), EC 4.2.1.10
   3-Dehydroquinate → 3-Dehydroshikimate + H2O  (cytosol)
   Genes: WP_035325144.1

4. Shikimate dehydrogenase (SHK3Dr), EC 1.1.1.282
   3-Dehydroshikimate + H+ + NADPH ⇌ NADP+ + Shikimate  (cytosol)
   Genes: WP_035325101.1

5. Shikimate kinase (SHKK), EC 2.7.1.71
   ATP + Shikimate → ADP + H+ + Shikimate 5-phosphate  (cytosol)
   Genes: WP_035327831.1

6. 3-phosphoshikimate 1-carboxyvinyltransferase (PSCVT), EC 2.5.1.19
   Phosphoenolpyruvate + Shikimate 5-phosphate ⇌ 5-O-(1-Carboxyvinyl)-3-phosphoshikimate + Phosphate  (cytosol)
   Genes: WP_035325302.1

7. Chorismate synthase (CHORS), EC 4.2.3.5
   5-O-(1-Carboxyvinyl)-3-phosphoshikimate → Chorismate + Phosphate  (cytosol)
   Genes: WP_035324546.1

8. Anthranilate synthase (ANS), EC 4.1.3.27
   Chorismate + L-Glutamine → Anthranilate + L-Glutamate + H+ + Pyruvate  (cytosol)
   Genes: WP_035327888.1 or WP_035327902.1 or (WP_035327898.1 and WP_035327902.1)

9. Anthranilate phosphoribosyltransferase (ANPRT), EC 2.4.2.18
   Anthranilate + 5-Phospho-alpha-D-ribose 1-diphosphate → Diphosphate + N-(5-Phospho-D-ribosyl)anthranilate  (cytosol)
   Genes: WP_035327888.1 or WP_035327902.1

10. Phosphoribosylanthranilate isomerase (irreversible) (PRAIi), EC 5.3.1.24
   N-(5-Phospho-D-ribosyl)anthranilate → 1-(2-Carboxyphenylamino)-1-deoxy-D-ribulose 5-phosphate  (cytosol)
   Genes: WP_035327876.1

11. Indole-3-glycerol-phosphate synthase (IGPS), EC 4.1.1.48
   1-(2-Carboxyphenylamino)-1-deoxy-D-ribulose 5-phosphate + H+ → C'-(3-Indolyl)-glycerol 3-phosphate + CO2 + H2O  (cytosol)
   Genes: WP_035327876.1 or WP_035327885.1

12. Tryptophan synthase (indoleglycerol phosphate) (TRPS1), EC 4.2.1.20
   C'-(3-Indolyl)-glycerol 3-phosphate + L-Serine → Glyceraldehyde 3-phosphate + H2O + L-Tryptophan  (cytosol)
   Genes: WP_035327868.1 or (WP_035327868.1 and WP_035327873.1)

13. Tryptophan synthase (indoleglycerol phosphate) (TRPS3), EC 4.2.1.20
   C'-(3-Indolyl)-glycerol 3-phosphate → Glyceraldehyde 3-phosphate + Indole  (cytosol)
   Genes: WP_035327868.1

14. Tryptophan synthase (indole) (TRPS2), EC 4.2.1.20
   Indole + L-Serine → H2O + L-Tryptophan  (cytosol)
   Genes: WP_035327873.1

15. Phenylalanine transaminase (PHETA1), EC 2.6.1.9
   2-Oxoglutarate + L-Phenylalanine ⇌ L-Glutamate + Phenylpyruvate  (cytosol)
   Genes: WP_035325312.1 or WP_035325353.1 or WP_035325936.1 or WP_035327609.1

16. Tyrosine transaminase (TYRTA), EC 2.6.1.1, 2.6.1.5, 2.6.1.57
   2-Oxoglutarate + L-Tyrosine ⇌ 3-(4-Hydroxyphenyl)pyruvate + L-Glutamate  (cytosol)
   Genes: WP_035325312.1 or WP_035325353.1 or WP_035325936.1 or WP_035327609.1

17. Indolepyruvate ferredoxin oxidoreductase (phenylpyvurate) (IOR2b)
   CoA + Phenylpyruvate + Ferredoxin (oxidized form 4:2) ⇌ CO2 + H+ + Phenylacetyl-CoA + Ferredoxin (reduced form 4:2)  (cytosol)

18. Indolepyruvate ferredoxin oxidoreductase (IORb)
   CoA + Indolepyruvate + Ferredoxin (oxidized form 4:2) ⇌ CO2 + H+ + Ferredoxin (reduced form 4:2) + S-2-(indol-3-yl)acetyl-CoA  (cytosol)

19. Chorismate mutase (CHORM), EC 5.4.99.5
   Chorismate → Prephenate  (cytosol)
   Genes: WP_035325310.1 or WP_035325313.1

20. Prephenate dehydrogenase (PPND), EC 1.3.1.12
   NAD+ + Prephenate → 3-(4-Hydroxyphenyl)pyruvate + CO2 + NADH  (cytosol)
   Genes: WP_035325311.1

21. Prephenate dehydratase (PPNDH), EC 4.2.1.91
   H+ + Prephenate → CO2 + H2O + Phenylpyruvate  (cytosol)
   Genes: WP_035325313.1

22. Indole 3 pyruvate decarboxylase (INDPYRD), EC 4.1.1.74
   H+ + Indolepyruvate ⇌ CO2 + Indole 3 acetaldehyde  (cytosol)